# Coasy
Organism: Mus musculus (translated from human by orthology)
Identifier: Q9DBL7
Protein name: Bifunctional coenzyme A synthase

Regulation collected from pathway and interaction resources:
- Rps6kb1 (Ribosomal protein S6 kinase beta-1) acts on Coasy [DOMINO, HPRD, Lit-BM-17, PhosphoPoint, SPIKE; PMID 15589845]
- Rps6kb2 (Ribosomal protein S6 kinase beta-2) acts on Coasy [HPRD, PhosphoPoint, SPIKE; PMID 15589845]
- Ar (Androgen receptor) regulates transcription of Coasy [DoRothEA-reviews, DoRothEA confidence A; PMID 17721441]
- Binding partners, no direction known: Krt20 [HPRD, SPIKE; PMID 16189514]